Organism: Helianthus annuus
Source: MapMan bin assignment (PLAZA 5.0)

Genes assigned to this bin (2):
- HanXRQChr12g0356911
- HanXRQChr01g0024851

MapMan bin: Cell wall organisation > sporopollenin > biosynthesis > fatty acyl-CoA reductase (MS2)
Identifier: 21.8.1.4
Parent bin: Cell wall organisation > sporopollenin > biosynthesis
